Organism: Medicago truncatula
Source: MapMan bin assignment (PLAZA 5.0)

Component SF3B1 (1):
Medtr2g009110

Component SF3B2 (2):
Medtr2g013350, Medtr4g089085

Component SF3B3 (4):
Medtr1g115525, Medtr4g115500, Medtr4g115810, Medtr6g013290

Component SF3B4 (1):
Medtr3g065190

Component SF3B5 (3):
Medtr3g019310, Medtr8g062750, Medtr3g019300

Component SF3B6 (1):
Medtr5g089300

MapMan bin: RNA processing > pre-mRNA splicing > U2-type-intron-specific major spliceosome > U2 small nuclear ribonucleoprotein particle (snRNP) > splicing factor 3B complex
Identifier: 16.2.1.2.4
Parent bin: RNA processing > pre-mRNA splicing > U2-type-intron-specific major spliceosome > U2 small nuclear ribonucleoprotein particle (snRNP)
Child terms with annotated genes: RNA processing > pre-mRNA splicing > U2-type-intron-specific major spliceosome > U2 small nuclear ribonucleoprotein particle (snRNP) > splicing factor 3B complex > component SF3B1 (1); RNA processing > pre-mRNA splicing > U2-type-intron-specific major spliceosome > U2 small nuclear ribonucleoprotein particle (snRNP) > splicing factor 3B complex > component SF3B2 (2); RNA processing > pre-mRNA splicing > U2-type-intron-specific major spliceosome > U2 small nuclear ribonucleoprotein particle (snRNP) > splicing factor 3B complex > component SF3B3 (4); RNA processing > pre-mRNA splicing > U2-type-intron-specific major spliceosome > U2 small nuclear ribonucleoprotein particle (snRNP) > splicing factor 3B complex > component SF3B4 (1); RNA processing > pre-mRNA splicing > U2-type-intron-specific major spliceosome > U2 small nuclear ribonucleoprotein particle (snRNP) > splicing factor 3B complex > component SF3B5 (3); RNA processing > pre-mRNA splicing > U2-type-intron-specific major spliceosome > U2 small nuclear ribonucleoprotein particle (snRNP) > splicing factor 3B complex > component SF3B6 (1)
